Carbon fixation in photosynthetic organisms - Bacillus paralicheniformis
KEGG pathway blh00710
Organism: Bacillus paralicheniformis (Prokaryotes > Bacteria > Bacilli > Bacillus)
Derived from the reference map by orthology, which does not show that the pathway is active here.
Class: Metabolism > Energy metabolism

Reductive pentose phosphate cycle (Calvin cycle) (module M00165, partly present)
(1) CO2 + D-Ribulose 1,5-bisphosphate => 3-Phospho-D-glycerate. Reaction R00024. No gene is listed for this step.
(2) 3-Phospho-D-glycerate => 3-Phospho-D-glyceroyl phosphate. ATP + 3-Phospho-D-glycerate <=> ADP + 3-Phospho-D-glyceroyl phosphate (R01512, EC 2.7.2.3). Catalysed by phosphoglycerate kinase: pgk (BaLi_c36710).
(3) 3-Phospho-D-glyceroyl phosphate => D-Glyceraldehyde 3-phosphate. D-Glyceraldehyde 3-phosphate + Orthophosphate + NAD+ <=> 3-Phospho-D-glyceroyl phosphate + NADH + H+ (R01061, EC 1.2.1.12, 1.2.1.59). Catalysed by glyceraldehyde 3-phosphate dehydrogenase (phosphorylating): gapA (BaLi_c36720); glyceraldehyde-3-phosphate dehydrogenase (NAD(P)+) (phosphorylating): gapB (BaLi_c31320). Alternatively: D-Glyceraldehyde 3-phosphate + Orthophosphate + NADP+ <=> 3-Phospho-D-glyceroyl phosphate + NADPH + H+ (R01063, EC 1.2.1.59). Catalysed by glyceraldehyde-3-phosphate dehydrogenase (NAD(P)+) (phosphorylating): gapB.
(4) D-Glyceraldehyde 3-phosphate <=> Glycerone phosphate (R01015, EC 5.3.1.1). Catalysed by triosephosphate isomerase (TIM): tpiA (BaLi_c36700).
(5) D-Glyceraldehyde 3-phosphate + Glycerone phosphate => D-Fructose 1,6-bisphosphate. D-Fructose 1,6-bisphosphate <=> Glycerone phosphate + D-Glyceraldehyde 3-phosphate (R01068, EC 4.1.2.13). Catalysed by fructose-bisphosphate aldolase, class II: fbaA (BaLi_c39760).
(6) D-Fructose 1,6-bisphosphate => D-Fructose 6-phosphate. D-Fructose 1,6-bisphosphate + H2O <=> D-Fructose 6-phosphate + Orthophosphate (R00762, EC 3.1.3.11). Catalysed by fructose-1,6-bisphosphatase II: glpX (BaLi_c39730); fructose-1,6-bisphosphatase III: fbp (BaLi_c42920).
(7) D-Fructose 6-phosphate + D-Glyceraldehyde 3-phosphate <=> D-Erythrose 4-phosphate + D-Xylulose 5-phosphate (R01067, EC 2.2.1.1). Catalysed by transketolase: BaLi_c05150, BaLi_c05160, tkt (BaLi_c21020).
(8) D-Erythrose 4-phosphate + Glycerone phosphate => Sedoheptulose 1,7-bisphosphate. Sedoheptulose 1,7-bisphosphate <=> Glycerone phosphate + D-Erythrose 4-phosphate (R01829, EC 4.1.2.13). Catalysed by fructose-bisphosphate aldolase, class II: fbaA.
(9) From the product of step 7: D-Erythrose 4-phosphate + D-Fructose 6-phosphate => Sedoheptulose 7-phosphate + D-Glyceraldehyde 3-phosphate. Sedoheptulose 7-phosphate + D-Glyceraldehyde 3-phosphate <=> D-Erythrose 4-phosphate + D-Fructose 6-phosphate (R08575, EC 2.2.1.2). Catalysed by transaldolase: ywjH (BaLi_c39750).
(10) From the product of step 8: Sedoheptulose 1,7-bisphosphate => Sedoheptulose 7-phosphate. Reaction R01845. No gene is listed for this step.
(11) Sedoheptulose 7-phosphate + D-Glyceraldehyde 3-phosphate <=> D-Ribose 5-phosphate + D-Xylulose 5-phosphate (R01641, EC 2.2.1.1). Catalysed by transketolase: BaLi_c05150, BaLi_c05160, tkt.
(12) D-Ribose 5-phosphate <=> D-Ribulose 5-phosphate (R01056, EC 5.3.1.6). Catalysed by ribose 5-phosphate isomerase B: ywlF (BaLi_c39520).
(13) From the product of step 11: D-Xylulose 5-phosphate => D-Ribulose 5-phosphate. D-Ribulose 5-phosphate <=> D-Xylulose 5-phosphate (R01529, EC 5.1.3.1). Catalysed by ribulose-phosphate 3-epimerase: rpe (BaLi_c18330).
(14) D-Ribulose 5-phosphate => D-Ribulose 1,5-bisphosphate. Reaction R01523. No gene is listed for this step.

Further reactions
Oxaloacetate => (S)-Malate. (S)-Malate + NAD+ <=> Oxaloacetate + NADH + H+ (R00342, EC 1.1.1.37). Catalysed by malate dehydrogenase: mdh (BaLi_c31410).
Oxaloacetate => Phosphoenolpyruvate. ATP + Oxaloacetate <=> ADP + Phosphoenolpyruvate + CO2 (R00341, EC 4.1.1.49). Catalysed by phosphoenolpyruvate carboxykinase (ATP): pckA (BaLi_c32680).
